Vesicle trafficking > Golgi-ER retrograde trafficking > vesicle tethering > DSL1 tethering complex > component MAG2
Triticum turgidum, MapMan bin assignment (PLAZA 5.0)

Identifier: 22.2.3.2.1
Parent bin: Vesicle trafficking > Golgi-ER retrograde trafficking > vesicle tethering > DSL1 tethering complex

Genes assigned to this bin (4):
TRITD2Av1G025540, TRITD2Bv1G033420, TRITD6Av1G188650, TRITD6Bv1G178080
